A KEGG organism pathway
Organism: Ammonicoccus fulvus (Prokaryotes > Bacteria > Actinomycetota > Ammonicoccus)
Derived from the reference map by orthology, which does not show that the pathway is active here.

[Reactions]
- Succinate semialdehyde => Succinate. Succinate semialdehyde + NAD+ + H2O <=> Succinate + NADH + H+ (R00713, EC 1.2.1.16). Catalysed by succinate-semialdehyde dehydrogenase / glutarate-semialdehyde dehydrogenase: AADG42_15775.
- Succinate semialdehyde => Succinate. Succinate semialdehyde + NADP+ + H2O <=> Succinate + NADPH + H+ (R00714, EC 1.2.1.16, 1.2.1.79). Catalysed by succinate-semialdehyde dehydrogenase / glutarate-semialdehyde dehydrogenase: AADG42_15775.
- L-Glutamate <=> Ammonia + 2-Oxoglutarate. L-Glutamate + NAD+ + H2O <=> 2-Oxoglutarate + Ammonia + NADH + H+ (R00243, EC 1.4.1.2). Catalysed by glutamate dehydrogenase: AADG42_06935.
- L-Glutamate <=> Ammonia + 2-Oxoglutarate. L-Glutamate + NADP+ + H2O <=> 2-Oxoglutarate + Ammonia + NADPH + H+ (R00248, EC 1.4.1.13, 1.4.1.4). Catalysed by glutamate dehydrogenase (NADP+): gdhA (AADG42_07700); glutamate synthase (NADPH) large chain: gltB (AADG42_08905); glutamate synthase (NADPH) small chain: AADG42_08910.
- L-Glutamine + 2-Oxoglutarate => L-Glutamate. 2 L-Glutamate + NADP+ <=> L-Glutamine + 2-Oxoglutarate + NADPH + H+ (R00114, EC 1.4.1.13). Catalysed by glutamate synthase (NADPH) large chain: gltB; glutamate synthase (NADPH) small chain: AADG42_08910.
- L-Glutamate => L-Glutamine. ATP + L-Glutamate + Ammonia <=> ADP + Orthophosphate + L-Glutamine (R00253, EC 6.3.1.2). Catalysed by glutamine synthetase: glnA (AADG42_14220), AADG42_14310.
- L-Glutamine => Ammonia + L-Glutamate. L-Glutamine + H2O <=> L-Glutamate + Ammonia (R00256, EC 3.5.1.2, 6.3.5.5). Catalysed by glutaminase: glsA (AADG42_10665); carbamoyl-phosphate synthase large subunit: carB (AADG42_09500); carbamoyl-phosphate synthase small subunit: carA (AADG42_09495); phosphoribosylformylglycinamidine synthase subunit PurQ / glutaminase: AADG42_01510.
- L-Glutamine => Carbamoyl phosphate. 2 ATP + L-Glutamine + HCO3- + H2O <=> 2 ADP + Orthophosphate + L-Glutamate + Carbamoyl phosphate (R00575, EC 6.3.5.5). Catalysed by carbamoyl-phosphate synthase large subunit: carB; carbamoyl-phosphate synthase small subunit: carA.
- L-Glutamine => D-Glucosamine 6-phosphate. L-Glutamine + D-Fructose 6-phosphate <=> L-Glutamate + D-Glucosamine 6-phosphate (R00768, EC 2.6.1.16). Catalysed by glutamine---fructose-6-phosphate transaminase (isomerizing): glmS (AADG42_16390).
- L-Glutamine => 5-Phosphoribosylamine. 5-Phosphoribosylamine + Diphosphate + L-Glutamate <=> L-Glutamine + 5-Phospho-alpha-D-ribose 1-diphosphate + H2O (R01072, EC 2.4.2.14). Catalysed by amidophosphoribosyltransferase: purF (AADG42_01790).
- (S)-1-Pyrroline-5-carboxylate <=> L-Glutamate. (S)-1-Pyrroline-5-carboxylate + NAD+ + 2 H2O <=> L-Glutamate + NADH + H+ (R00707, EC 1.2.1.88). Catalysed by RHH-type transcriptional regulator, proline utilization regulon repressor / proline dehydrogenase / delta 1-pyrroline-5-carboxylate dehydrogenase: AADG42_00690.
- (S)-1-Pyrroline-5-carboxylate <=> L-Glutamate. (S)-1-Pyrroline-5-carboxylate + NADP+ + 2 H2O <=> L-Glutamate + NADPH + H+ (R00708, EC 1.2.1.88). Catalysed by RHH-type transcriptional regulator, proline utilization regulon repressor / proline dehydrogenase / delta 1-pyrroline-5-carboxylate dehydrogenase: AADG42_00690.
- L-Alanine <=> Pyruvate. L-Alanine + 2-Oxoglutarate <=> Pyruvate + L-Glutamate (R00258, EC 2.6.1.2). Catalysed by alanine-synthesizing transaminase: AADG42_00220.
- Pyruvate => L-Alanine. L-Alanine + NAD+ + H2O <=> Pyruvate + Ammonia + NADH + H+ (R00396, EC 1.4.1.1). Catalysed by alanine dehydrogenase: ald (AADG42_16760).
- L-Aspartate => Oxaloacetate. L-Aspartate + H2O + Oxygen <=> Oxaloacetate + Ammonia + Hydrogen peroxide (R00357, EC 1.4.3.16). Catalysed by L-aspartate oxidase: nadB (AADG42_07425).
- L-Asparagine => L-Aspartate. L-Asparagine + H2O <=> L-Aspartate + Ammonia (R00485, EC 3.5.1.1). Catalysed by L-asparaginase / beta-aspartyl-peptidase: AADG42_17640.
- L-Aspartate => N6-(1,2-Dicarboxyethyl)-AMP. GTP + IMP + L-Aspartate <=> GDP + Orthophosphate + N6-(1,2-Dicarboxyethyl)-AMP (R01135, EC 6.3.4.4). Catalysed by adenylosuccinate synthase: AADG42_01460.
- N6-(1,2-Dicarboxyethyl)-AMP => Fumarate. N6-(1,2-Dicarboxyethyl)-AMP <=> Fumarate + AMP (R01083, EC 4.3.2.2). Catalysed by adenylosuccinate lyase: purB (AADG42_01470).
- L-Aspartate => N-Carbamoyl-L-aspartate. Carbamoyl phosphate + L-Aspartate <=> Orthophosphate + N-Carbamoyl-L-aspartate (R01397, EC 2.1.3.2). Catalysed by aspartate carbamoyltransferase catalytic subunit: AADG42_06715.
- L-Aspartate => N-(L-Arginino)succinate. ATP + L-Citrulline + L-Aspartate <=> AMP + Diphosphate + N-(L-Arginino)succinate (R01954, EC 6.3.4.5). Catalysed by argininosuccinate synthase: argG (AADG42_07360).
- N-(L-Arginino)succinate => Fumarate. N-(L-Arginino)succinate <=> Fumarate + L-Arginine (R01086, EC 4.3.2.1). Catalysed by argininosuccinate lyase: argH (AADG42_12230).

This pathway is Alanine, aspartate and glutamate metabolism - Ammonicoccus fulvus.
KEGG pathway afuv00250
Class: Metabolism > Amino acid metabolism
